One subsystem of AGORA2 Lactobacillus ultunensis DSM 16047, a genome-scale metabolic model of Lactobacillus ultunensis DSM 16047, version 2.01: 6 reactions and 11 genes.
Reactions are grouped by the subsystem they have in other AGORA2 strains.

1. b-galactosidase, EC 3.2.1.23
   H2O + Lactose => D-Galactose + D-glucose  (cytoplasm)
   Genes: 525365.3.peg.1469 or (525365.3.peg.1472 and 525365.3.peg.1473)

2. Galactokinase, EC 2.7.1.6
   ATP + D-Galactose => ADP + D-galactopyranose 1-phosphate + H+  (cytoplasm)
   Genes: 525365.3.peg.1468

3. Galactose-1-Phosphate Uridylyltransferase, EC 2.7.7.10, 2.7.7.64
   D-galactopyranose 1-phosphate + H+ + UTP <=> Diphosphate + UDP-D-galactose(2-)  (cytoplasm)
   Genes: 525365.3.peg.1467 or 525365.3.peg.632 or 525365.3.peg.838

4. UDPglucose 4-Epimerase, EC 5.1.3.2
   UDPglucose <=> UDP-D-galactose(2-)  (cytoplasm)
   Genes: 525365.3.peg.1474

5. UDPglucose-Hexose-1-Phosphate Uridylyltransferase, EC 2.7.7.12
   D-galactopyranose 1-phosphate + UDPglucose <=> D-Glucose 1-phosphate + UDP-D-galactose(2-)  (cytoplasm)

6. UTP-Glucose-1-Phosphate Uridylyltransferase, EC 2.7.7.9
   D-Glucose 1-phosphate + H+ + UTP <=> Diphosphate + UDPglucose  (cytoplasm)
   Genes: (525365.3.peg.1633 and 525365.3.peg.1639) or 525365.3.peg.680

Genes: 525365.3.peg.1468, 525365.3.peg.1467, 525365.3.peg.632, 525365.3.peg.838, 525365.3.peg.1633, 525365.3.peg.1639, 525365.3.peg.680, 525365.3.peg.1469, 525365.3.peg.1472, 525365.3.peg.1473, 525365.3.peg.1474

Subsystem: Galactose metabolism